Organism: Ferruginivarius sediminum. Proteins placed by automatic annotation (unreviewed entries).

Sub-pathway: succinyl-CoA from propanoyl-CoA
Step 1 of 3: propionyl-CoA carboxylase (EC 6.4.1.3). Genes: accC (DRB17_12065, A0A369T8P2)
  propanoyl-CoA + hydrogencarbonate + ATP = (S)-methylmalonyl-CoA + ADP + phosphate + H(+) [RHEA:23720]

Pathway: propanoyl-CoA degradation (metabolic intermediate metabolism) in Ferruginivarius sediminum.
